Target: LY6E
Organism: Homo sapiens
Evidence: text mining, prediction, high-throughput screens or automatic expansion of pathway diagrams; not curated as such by hand
Identifier: Q16553
Protein name: Lymphocyte antigen 6E

Text-mined or predicted regulation:
Transcription factors without a cited paper, each regulates transcription of LY6E: CEBPA, CTCF, E2F4, ETS1, FOXA1, GATA2, GATA3, HNF4A, MITF, TFAP2C, VDR, ZNF263 [PAZAR, DoRothEA confidence D]; STAT1 [ARACNe-GTEx, ENCODE-proximal, PAZAR, DoRothEA confidence D]; STAT2 [ENCODE-proximal, ReMap, DoRothEA confidence D]; ZNF592 [ReMap, DoRothEA confidence D]